L-histidine biosynthesis in Pseudooceanicola albus

Class: Amino-acid biosynthesis. Proteins placed by automatic annotation (unreviewed entries).

Sub-pathway: L-histidine from 5-phospho-alpha-D-ribose 1-diphosphate
Step 1 of 9: ATP phosphoribosyltransferase (EC 2.4.2.17). Genes: GR170_24710 (A0A6L7GE53)
  1-(5-phospho-beta-D-ribosyl)-ATP + diphosphate = 5-phospho-alpha-D-ribose 1-diphosphate + ATP [RHEA:18473]
Step 2 of 9: phosphoribosyl-ATP diphosphatase (EC 3.6.1.31). Genes: hisE (GR170_03625, A0A6L7FZQ4)
  1-(5-phospho-beta-D-ribosyl)-ATP + H2O = 1-(5-phospho-beta-D-ribosyl)-5'-AMP + diphosphate + H(+) [RHEA:22828]
Step 3 of 9: phosphoribosyl-AMP cyclohydrolase (EC 3.5.4.19); phosphoribosyl-ATP diphosphatase (EC 3.6.1.31). Genes: hisI (GR170_01445, A0A6L7G1M1), hisI (GR170_23170, A0A6L7GBU5)
  1-(5-phospho-beta-D-ribosyl)-5'-AMP + H2O = 1-(5-phospho-beta-D-ribosyl)-5-[(5-phospho-beta-D-ribosylamino)methylideneamino]imidazole-4-carboxamide [RHEA:20049]
  1-(5-phospho-beta-D-ribosyl)-ATP + H2O = 1-(5-phospho-beta-D-ribosyl)-5'-AMP + diphosphate + H(+) [RHEA:22828]
Step 4 of 9: 1-(5-phosphoribosyl)-5-[(5-phosphoribosylamino)methylideneamino]imidazole-4-carboxamide isomerase (EC 5.3.1.16). Genes: hisA (GR170_03610, A0A6L7FZ15)
  1-(5-phospho-beta-D-ribosyl)-5-[(5-phospho-beta-D-ribosylamino)methylideneamino]imidazole-4-carboxamide = 5-[(5-phospho-1-deoxy-D-ribulos-1-ylimino)methylamino]-1-(5-phospho-beta-D-ribosyl)imidazole-4-carboxamide [RHEA:15469]
Step 5 of 9: imidazole glycerol-phosphate synthase (EC 4.3.2.10). Genes: hisF (GR170_03620, A0A6L7FYS1)
  5-[(5-phospho-1-deoxy-D-ribulos-1-ylimino)methylamino]-1-(5-phospho-beta-D-ribosyl)imidazole-4-carboxamide + L-glutamine = D-erythro-1-(imidazol-4-yl)glycerol 3-phosphate + 5-amino-1-(5-phospho-beta-D-ribosyl)imidazole-4-carboxamide + L-glutamate + H(+) [RHEA:24793]
Step 5 of 9: imidazole glycerol-phosphate synthase (EC 4.3.2.10); glutaminase (EC 3.5.1.2). Genes: hisH (GR170_03600, A0A6L7G0M1)
  5-[(5-phospho-1-deoxy-D-ribulos-1-ylimino)methylamino]-1-(5-phospho-beta-D-ribosyl)imidazole-4-carboxamide + L-glutamine = D-erythro-1-(imidazol-4-yl)glycerol 3-phosphate + 5-amino-1-(5-phospho-beta-D-ribosyl)imidazole-4-carboxamide + L-glutamate + H(+) [RHEA:24793]
  L-glutamine + H2O = L-glutamate + NH4(+) [RHEA:15889]
Step 6 of 9: imidazoleglycerol-phosphate dehydratase (EC 4.2.1.19). Genes: hisB (GR170_03595, A0A6L7G0E9)
  D-erythro-1-(imidazol-4-yl)glycerol 3-phosphate = 3-(imidazol-4-yl)-2-oxopropyl phosphate + H2O [RHEA:11040]
Step 7 of 9: histidinol-phosphate transaminase (EC 2.6.1.9). Genes: hisC (GR170_10965, A0A6L7G371)
  L-histidinol phosphate + 2-oxoglutarate = 3-(imidazol-4-yl)-2-oxopropyl phosphate + L-glutamate [RHEA:23744]
Step 8 of 9: histidinol-phosphatase (EC 3.1.3.15). Genes: hisN (GR170_11145, A0A6L7G3Z0), hisN (GR170_13380, A0A6L7G619), hisN (GR170_13430, A0A6L7G629)
  L-histidinol phosphate + H2O = L-histidinol + phosphate [RHEA:14465]
Step 9 of 9: histidinol dehydrogenase (EC 1.1.1.23). Genes: hisD (GR170_22020, A0A6L7GA95)
  L-histidinol + 2 NAD(+) + H2O = L-histidine + 2 NADH + 3 H(+) [RHEA:20641]
